Organism: Virgibacillus necropolis. Proteins placed by automatic annotation (unreviewed entries).

Sub-pathway: (S)-tetrahydrodipicolinate from L-aspartate
Step 1 of 4: aspartate kinase (EC 2.7.2.4). Genes: CFK40_12015 (A0A221MDE0), CFK40_13905 (A0A221MEI9), CFK40_14080 (A0A221MEJ6)
  L-aspartate + ATP = 4-phospho-L-aspartate + ADP [RHEA:23776]
Step 2 of 4: aspartate-semialdehyde dehydrogenase (EC 1.2.1.11). Genes: asd (CFK40_14085, A0A221MEG0)
  L-aspartate 4-semialdehyde + phosphate + NADP(+) = 4-phospho-L-aspartate + NADPH + H(+) [RHEA:24284]
Step 3 of 4: 4-hydroxy-tetrahydrodipicolinate synthase (EC 4.3.3.7). Genes: dapA (CFK40_05820, A0A221MAC1), dapA (CFK40_12010, A0A221MDJ3), dapA (CFK40_14090, A0A221MEJ3)
  L-aspartate 4-semialdehyde + pyruvate = (2S,4S)-4-hydroxy-2,3,4,5-tetrahydrodipicolinate + H2O + H(+) [RHEA:34171]
Step 4 of 4: 4-hydroxy-tetrahydrodipicolinate reductase (EC 1.17.1.8). Genes: dapB (CFK40_14095, A0A221MEG6)
  (S)-2,3,4,5-tetrahydrodipicolinate + NAD(+) + H2O = (2S,4S)-4-hydroxy-2,3,4,5-tetrahydrodipicolinate + NADH + H(+) [RHEA:35323]
  (S)-2,3,4,5-tetrahydrodipicolinate + NADP(+) + H2O = (2S,4S)-4-hydroxy-2,3,4,5-tetrahydrodipicolinate + NADPH + H(+) [RHEA:35331]

Sub-pathway: LL-2,6-diaminopimelate from (S)-tetrahydrodipicolinate (acetylase route)
Step 1 of 3: tetrahydrodipicolinate N-acetyltransferase (EC 2.3.1.89). Genes: dapD (CFK40_14100, A0A221MES4)
  (S)-2,3,4,5-tetrahydrodipicolinate + acetyl-CoA + H2O = L-2-acetamido-6-oxoheptanedioate + CoA [RHEA:13085]

Sub-pathway: LL-2,6-diaminopimelate from (S)-tetrahydrodipicolinate (succinylase route)
Step 3 of 3: succinyl-diaminopimelate desuccinylase (EC 3.5.1.18). Genes: CFK40_04075 (A0A221M9D7), CFK40_05280 (A0A221MA14)
  N-succinyl-(2S,6S)-2,6-diaminopimelate + H2O = (2S,6S)-2,6-diaminopimelate + succinate [RHEA:22608]

Sub-pathway: DL-2,6-diaminopimelate from LL-2,6-diaminopimelate
Step 1 of 1: diaminopimelate epimerase (EC 5.1.1.7). Genes: dapF (CFK40_07560, A0A221MBA1)
  (2S,6S)-2,6-diaminopimelate = meso-2,6-diaminopimelate [RHEA:15393]

Sub-pathway: L-lysine from DL-2,6-diaminopimelate
Step 1 of 1: diaminopimelate decarboxylase (EC 4.1.1.20). Genes: lysA (CFK40_10820, A0A221MCT3)
  meso-2,6-diaminopimelate + H(+) = L-lysine + CO2 [RHEA:15101]

Pathway: L-lysine biosynthesis via DAP pathway (amino-acid biosynthesis) in Virgibacillus necropolis.
